# Pinene, camphor and geraniol degradation - Streptomyces xiamenensis
KEGG pathway sxi00907
Organism: Streptomyces xiamenensis (Prokaryotes > Bacteria > Actinomycetota > Streptomyces)
The steps and any description are KEGG's general ones. This genome's genes are matched to them by orthology.
Class: Metabolism > Metabolism of terpenoids and polyketides

Reactions:
  3-Hydroxy-3-(4-methylpent-3-en-1-yl)glutaryl-CoA => 7-Methyl-3-oxo-6-octenoyl-CoA. 3-Hydroxy-3-(4-methylpent-3-en-1-yl)glutaryl-CoA <=> 7-Methyl-3-oxo-6-octenoyl-CoA + Acetate (R08090, EC 4.1.3.4). Catalysed by hydroxymethylglutaryl-CoA lyase: SXIM_37930.
  7-Methyl-3-oxo-6-octenoyl-CoA => 5-Methylhex-4-enoyl-CoA. 7-Methyl-3-oxo-6-octenoyl-CoA + CoA <=> 5-Methylhex-4-enoyl-CoA + Acetyl-CoA (R08091, EC 2.3.1.16). Catalysed by acetyl-CoA acyltransferase: SXIM_46510.
  (2E)-5-Methylhexa-2,4-dienoyl-CoA => 3-Hydroxy-5-methylhex-4-enoyl-CoA. (2E)-5-Methylhexa-2,4-dienoyl-CoA + H2O <=> 3-Hydroxy-5-methylhex-4-enoyl-CoA (R08093, EC 4.2.1.17). Catalysed by enoyl-CoA hydratase: SXIM_42670.
  5-Methyl-3-oxo-4-hexenoyl-CoA => 3-Methylcrotonyl-CoA. 5-Methyl-3-oxo-4-hexenoyl-CoA + CoA <=> 3-Methylcrotonyl-CoA + Acetyl-CoA (R08095, EC 2.3.1.16). Catalysed by acetyl-CoA acyltransferase: SXIM_46510.
  cis-2-Methyl-5-isopropylhexa-2,5-dienoyl-CoA => 3-Hydroxy-2,6-dimethyl-5-methylene-heptanoyl-CoA. cis-2-Methyl-5-isopropylhexa-2,5-dienoyl-CoA + H2O <=> 3-Hydroxy-2,6-dimethyl-5-methylene-heptanoyl-CoA (R06411, EC 4.2.1.17). Catalysed by enoyl-CoA hydratase: SXIM_42670.
  trans-2-Methyl-5-isopropylhexa-2,5-dienoyl-CoA => 3-Hydroxy-2,6-dimethyl-5-methylene-heptanoyl-CoA. trans-2-Methyl-5-isopropylhexa-2,5-dienoyl-CoA + H2O <=> 3-Hydroxy-2,6-dimethyl-5-methylene-heptanoyl-CoA (R06412, EC 4.2.1.17). Catalysed by enoyl-CoA hydratase: SXIM_42670.
